Carbohydrate-active enzymes of one genome, by CAZy family (JGI protein ids).
Glycoside Hydrolases (GH) in 147 proteins; GlycosylTransferases (GT) in 85 proteins; Polysaccharide Lyases (PL) in 2 proteins; Carbohydrate Esterases (CE) in 10 proteins; Auxiliary Activitys (AA) in 33 proteins; Carbohydrate-Binding Modules (CBM) in 24 proteins

GH1
  98006
GH2
  100272
  99579
  93682
GH3
  93794
  101787
  101952
  95940
  100097
  94893
  97324
  93496
  96978
  101024
  99730
  94456
GH5
  99824
  98206
  97826
  94112
  98066
  93661
  98511
  99810
GH12
  99367
GH13
  97965
  102173
  99663
  96412
  93367
  100704
  102329
  100149
  97959
  102271
GH13+GH133
  97243
GH15
  93414
  101969
GH15+CBM20
  100762
  94766
GH16
  101202
  96028
  99967
  98284
  101673
  94945
  94183
  97734
  94741
  94436
  94406
GH17
  96255
  94419
  94845
  95772
  98204
  98643
  95437
GH18
  99319
  101161
  96788
  94542
  95383
GH18+CBM18+CBM18
  96861
GH20
  94039
GH24
  99413
  99917
GH27
  99487
  102374
GH31
  101355
  98448
  99827
  101835
  98572
  94012
  99826
GH32
  101972
  97370
  94002
  94738
GH35
  93754
GH36
  101045
GH37
  102160
  101269
GH38
  94365
GH43
  93343
  96125
  99504
GH47
  100421
  99474
  98150
  100653
  100415
GH51
  99192
  93096
GH55
  94439
  100152
  100379
GH63
  97420
GH64
  100559
  100899
GH71
  99698
  93586
GH72
  100570
  93287
  101247
GH72+CBM43
  97883
GH76
  96940
  97085
  100526
GH78
  102349
  101344
  99690
  93195
  94968
  102348
  93194
GH79
  97295
  97294
  95987
  95509
GH81
  97767
GH85
  97669
GH88
  96571
GH92
  101089
GH105
  98574
GH114
  98079
GH125
  93198
GH128
  100453
  93963
  96119
  94433
GH130
  98123
GH132
  94286
GH134
  98789
GH135
  98078
GH152
  100084
GH154
  101769
GHnc
  98170
  94976
  95223
  101581
  93905
GHnc+CBM50
  98406
GT1
  99718
  97982
  98485
  101527
  99495
  94910
  96043
  101633
GT2
  102230
  93890
  93764
  99544
  99144
  100651
  95875
  99739
  99368
  98030
  96673
  93889
  101226
GT3
  101915
GT4
  98081
  101556
  93180
  96450
  95982
  100172
GT8
  93526
  94234
  97206
  94460
GT15
  93176
  95695
  94179
  101811
GT20
  96008
  95171
  98800
GT21
  100823
GT22
  99013
  96148
  101481
  96475
GT24
  93943
GT32
  96587
  96229
GT33
  96094
GT34
  99025
  98951
GT35
  93876
GT39
  98592
  94396
  97554
GT41
  93815
GT48
  97882
GT50
  100858
GT57
  94670
  99063
GT58
  93241
GT59
  101448
GT61
  93160
  94633
GT62
  93289
  94248
  101580
GT66
  99108
GT69
  99561
GT76
  100502
GT90
  93528
  94459
  96175
GTnc
  97662
  99566
  94185
  99650
  101841
  102292
  100182
  98165
  99966
  102221
  98114
  94184
  98674
PL1
  98405
PL4
  98573
CE4
  96783
  102216
CE5
  99586
  102229
CE9
  94894
  94975
CE12
  100349
CE16
  95423
AA1
  100335
  96563
  95487
  96416
  99350
  101850
  97737
AA2
  95956
  93625
  95919
  97799
  101494
AA3
  98747
  97503
  93948
  93672
  96766
  100305
  94790
  95083
  102192
AA4
  98325
AA6
  94512
AA9
  93215
AA9+CBM1
  97348
AA11
  100191
  101922
  94980
  95594
  96420
AA12
  95670
CBM18
  102251
  99068
CBM18+CBM18+CBM18+AA5
  96837
CBM18+CE4+CBM18+CBM18+CBM18+CBM18
  95456
CBM18+GH16
  98222
CBM21
  94600
CBM32+AA5
  99893
CBM48
  99885
CBM48+GH13
  97471
CBM50
  96650
CBM50+CBM50+CBM50
  102106
CBM52
  101539
  100801
  96649
CBM52+CBM52
  94603
CBM87+CE18
  98080
CBMnc
  96303
  96583

Name of this entry: Coniosporium apollinis CBS 100218 (Conap1).